Adenosylcobalamin biosynthesis in Pseudooceanicola algae

Class: Cofactor biosynthesis. Proteins placed by automatic annotation (unreviewed entries).

Sub-pathway: cob(II)yrinate a,c-diamide from precorrin-2 (aerobic route)
Step 9 of 10: hydrogenobyrinic acid a,c-diamide synthase (glutamine-hydrolyzing) (EC 6.3.5.9). Genes: cobB_1 (PSAL_011270, A0A418SC39)
  hydrogenobyrinate + 2 L-glutamine + 2 ATP + 2 H2O = hydrogenobyrinate a,c-diamide + 2 L-glutamate + 2 ADP + 2 phosphate + 2 H(+) [RHEA:12544]

Sub-pathway: cob(II)yrinate a,c-diamide from sirohydrochlorin (anaerobic route)
Step 6 of 10: cobalt-precorrin-5B (C(1))-methyltransferase (EC 2.1.1.195). Genes: cbiD (PSAL_011250, A0A7T1FNP3)
  Co-precorrin-5B + S-adenosyl-L-methionine = Co-precorrin-6A + S-adenosyl-L-homocysteine [RHEA:26285]

Sub-pathway: adenosylcobalamin from cob(II)yrinate a,c-diamide
Step 2 of 7: corrinoid adenosyltransferase (EC 2.5.1.17). Genes: cobO_1 (PSAL_020640, A0A418SL94)
  2 cob(II)yrinate a,c diamide + reduced [electron-transfer flavoprotein] + 2 ATP = 2 adenosylcob(III)yrinate a,c-diamide + 2 triphosphate + oxidized [electron-transfer flavoprotein] + 3 H(+) [RHEA:11528]
  2 cob(II)alamin + reduced [electron-transfer flavoprotein] + 2 ATP = 2 adenosylcob(III)alamin + 2 triphosphate + oxidized [electron-transfer flavoprotein] + 3 H(+) [RHEA:28671]
Step 2 of 7: corrinoid adenosyltransferase (EC 2.5.1.17). Genes: cobO_2 (PSAL_022920, A0A418SDD5)
  2 cob(II)alamin + reduced [electron-transfer flavoprotein] + 2 ATP = 2 adenosylcob(III)alamin + 2 triphosphate + oxidized [electron-transfer flavoprotein] + 3 H(+) [RHEA:28671]
  2 cob(II)yrinate a,c diamide + reduced [electron-transfer flavoprotein] + 2 ATP = 2 adenosylcob(III)yrinate a,c-diamide + 2 triphosphate + oxidized [electron-transfer flavoprotein] + 3 H(+) [RHEA:11528]
Step 5 of 7: adenosylcobinamide-phosphate guanylyltransferase (EC 2.7.7.62); adenosylcobinamide kinase (EC 2.7.1.156). Genes: cobP (PSAL_000780, A0A418SGS5)
  adenosylcob(III)inamide phosphate + GTP + H(+) = adenosylcob(III)inamide-GDP + diphosphate [RHEA:22712]
  adenosylcob(III)inamide + ATP = adenosylcob(III)inamide phosphate + ADP + H(+) [RHEA:15769]
  adenosylcob(III)inamide + GTP = adenosylcob(III)inamide phosphate + GDP + H(+) [RHEA:15765]
Step 7 of 7: adenosylcobinamide-GDP ribazoletransferase (EC 2.7.8.26). Genes: cobS_2 (PSAL_012820, A0A418SCE8)
  alpha-ribazole + adenosylcob(III)inamide-GDP = adenosylcob(III)alamin + GMP + H(+) [RHEA:16049]
  alpha-ribazole 5'-phosphate + adenosylcob(III)inamide-GDP = adenosylcob(III)alamin 5'-phosphate + GMP + H(+) [RHEA:23560]

Not placed at a step:
Member: threonine-phosphate decarboxylase (EC 4.1.1.81). Genes: hisC_2 (PSAL_022800, A0A418SKL6)
  O-phospho-L-threonine + H(+) = (R)-1-aminopropan-2-yl phosphate + CO2 [RHEA:11492]
Other members. Genes: cobK (PSAL_011240, A0A418SCL6), cobQ (PSAL_002170, A0A418SIZ9), PSAL_022740 (A0A418SKM0), cobM (PSAL_022700, A0A418SKM7), cobD (PSAL_022810, A0A418SKN1), PSAL_022710 (A0A418SKP5), cobI (PSAL_022720, A0A418SKU5), cobL (PSAL_022730, A0A418SKV1)
